ethanol degradation II

Organism: Rosa multiflora
Source: RmultifloraCyc enzyme list, placed on PMN pathways by enzyme name (computationally predicted pathway/genome database)

Steps:
1. ethanol + NAD+ <=> acetaldehyde + NADH + H+ (EC 1.1.1.1; ALCOHOL-DEHYDROG-RXN)
   enzyme: alcohol dehydrogenase, encoded by RMU_CO8484511.1_G000001, RMU_CO8508477.1_G000002, RMU_SC0000030.1_G000028, RMU_SC0000030.1_G000031, RMU_SC0000030.1_G000035, RMU_SC0000030.1_G000037, RMU_SC0005310.1_G000042, RMU_SC0000469.1_G000001, RMU_SC0000469.1_G000014, RMU_SC0000469.1_G000030, RMU_SC0006005.1_G000011, RMU_SC0019127.1_G000001, RMU_SC0019472.1_G000001, RMU_SC0019860.1_G000001, RMU_SC0001230.1_G000002, RMU_SC0006941.1_G000001, RMU_SC0006941.1_G000002, RMU_SC0001648.1_G000048, RMU_SC0034709.1_G000001, RMU_SC0041874.1_G000001, RMU_SC0007941.1_G000003, RMU_CO8055068.1_G000001, RMU_SC0003031.1_G000007, RMU_CO8243651.1_G000001, RMU_SC0003805.1_G000017, RMU_SC0003805.1_G000019, RMU_SC0003805.1_G000020, RMU_SC0003805.1_G000022, RMU_CO8265011.1_G000001, RMU_SC0004180.1_G000010, RMU_CO8388823.1_G000001, RMU_CO8412721.1_G000001, RMU_SSC0000393.1_G000020
2. acetaldehyde + H2O + NAD+ => acetate + NADH + 2 H+ (EC 1.2.1.3; RXN66-3)
   no enzyme is linked to this step in the database
3. coenzyme A + acetate + ATP <=> acetyl-CoA + diphosphate + AMP (EC 6.2.1.1; ACETATE--COA-LIGASE-RXN)
   enzyme: acetyl-CoA synthetase (AMP-forming), encoded by RMU_SC0005995.1_G000001, RMU_SC0020992.1_G000001, RMU_CO8205852.1_G000001, RMU_SC0003567.1_G000016, RMU_SC0003567.1_G000017, RMU_SC0003567.1_G000018, RMU_CO8229301.1_G000001, RMU_SC0003727.1_G000001, RMU_SC0003727.1_G000005

Genes (42): RMU_CO8484511.1_G000001, RMU_CO8508477.1_G000002, RMU_SC0000030.1_G000028, RMU_SC0000030.1_G000031, RMU_SC0000030.1_G000035, RMU_SC0000030.1_G000037, RMU_SC0005310.1_G000042, RMU_SC0000469.1_G000001, RMU_SC0000469.1_G000014, RMU_SC0000469.1_G000030, RMU_SC0006005.1_G000011, RMU_SC0019127.1_G000001, RMU_SC0019472.1_G000001, RMU_SC0019860.1_G000001, RMU_SC0001230.1_G000002, RMU_SC0006941.1_G000001, RMU_SC0006941.1_G000002, RMU_SC0001648.1_G000048, RMU_SC0034709.1_G000001, RMU_SC0041874.1_G000001, RMU_SC0007941.1_G000003, RMU_CO8055068.1_G000001, RMU_SC0003031.1_G000007, RMU_CO8243651.1_G000001, RMU_SC0003805.1_G000017, RMU_SC0003805.1_G000019, RMU_SC0003805.1_G000020, RMU_SC0003805.1_G000022, RMU_CO8265011.1_G000001, RMU_SC0004180.1_G000010, RMU_CO8388823.1_G000001, RMU_CO8412721.1_G000001, RMU_SSC0000393.1_G000020, RMU_SC0005995.1_G000001, RMU_SC0020992.1_G000001, RMU_CO8205852.1_G000001, RMU_SC0003567.1_G000016, RMU_SC0003567.1_G000017, RMU_SC0003567.1_G000018, RMU_CO8229301.1_G000001, RMU_SC0003727.1_G000001, RMU_SC0003727.1_G000005

Identifier: PWY66-21
Pathway class: Ethanol Degradation
Evidence in the reference record: computational

Summary (from the reference record of this pathway):
Trees, unlike herbaceous and lower plants, seem to have constitutively high levels of alcohol dehydrogenase activity in their leaves. Ethanol, the substrate for this enzyme, has been detected in the xylem sap of poplar [PMID 16666209], and ethanol levels in the transpiration stream may rise after fermentation occurs in flooded roots. Trees may use alcohol dehydrogenase-dependent oxidative ethanol degradation to recover the carbon and energy that are invested in ethanol production [PMID 12231807]. There is good evidence for the existence of this pathway in poplar. First of all, when radiolabeled ethanol is applied to exised leaves, labeled acetate is produced [PMID 12231807]. This could be achieved using alcohol dehydrogenase (depicted in this pathway) or catalase as shown in ethanol degradation IV. Alcohol dehydrogenase activity can be detected in poplar leaves, stems, and roots [PMID 16665586, 16666209], indicating that this version of the pathway is likely to exist. In humans, this ethanol degradation pathway begins with conversion of ethanol to acetaldehyde by cytosolic alcohol dehydrogenase. The resulting acetaldehyde passes into the mitochondrial compartment where it is converted to acetate (by mitochondrial aldehyde dehydrogenase).. Plants have both cytosolic and mitochondrial aldehyde dehydrogenases [PMID 16656475] and it is not clear what subcellular movements of intermediate compounds occur in poplar. Experimental support for the last step in this pathway has also been obtained. Labeled TCA cycle intermediates can be identified during ethanol feeding experiments, which is consistent with the labeled acetate being converted to acetyl-CoA and then fed into primary metabolism [PMID 12231807]. Four distinct human ethanol degradation pathways have been described - three oxidative pathways and one nonoxidative pathway (see MetaCyc). The exact set of ethanol degradation mechanisms present in poplar trees have not yet been determined.
